# NLGN3
Organism: Sus scrofa

Receptors in cell-cell communication lists:
1. NRXN1: listed by ConnectomeDB2025; inferred from the human pair; PMID 8576240
2. NRXN3: listed by ConnectomeDB2025; inferred from the human pair; PMID 8576240
3. PTPRD: listed by ConnectomeDB2025; inferred from the human pair; PMID 33758193